A KEGG organism pathway
Organism: Musca domestica (house fly) (Eukaryotes > Animals > Insects > Diptera)
The steps and any description are KEGG's general ones. This genome's genes are matched to them by orthology.

Genes:
* CkIIbeta (101901257): casein kinase II subunit beta isoform X3 [K03115]
* 101895853: LOW QUALITY PROTEIN: casein kinase II subunit alpha-like [K03097; EC 2.7.11.1]
* 101896040: LOW QUALITY PROTEIN: casein kinase II subunit alpha [K03097; EC 2.7.11.1]
* 101900111: nucleolar protein 6 isoform X1 [K14544]
* 131800672: LOW QUALITY PROTEIN: nucleolar protein 6-like [K14544]
* 101897124: ribosomal RNA-processing protein 7 homolog A [K14545]
* 101895580: WD repeat-containing protein 43 [K14546]
* 131802981: WD repeat-containing protein 43-like [K14546]
* l(3)72Dn (101887615): U3 small nucleolar RNA-associated protein 4 homolog [K14548]
* 101901074: U3 small nucleolar RNA-associated protein 15 homolog [K14549]
* l(2)k09022 (101893492): HEAT repeat-containing protein 1 homolog [K14550]
* 101895376: uncharacterized protein LOC101895376 [K14552]
* 131806328: uncharacterized protein LOC131806328 [K14552]
* wcd (101888027): U3 small nucleolar RNA-associated protein 18 homolog [K14553]
* 101888296: WD repeat-containing protein 36 [K14554]
* 101889528: transducin beta-like protein 3 [K14555]
* 101898607: WD repeat-containing protein 3 [K14556]
* 101889563: U3 small nucleolar RNA-associated protein 6 homolog [K14557]
* 101900073: periodic tryptophan protein 2 homolog [K14558]
* 101897800: U3 small nucleolar ribonucleoprotein protein MPP10 [K14559]
* 101896490: U3 small nucleolar ribonucleoprotein protein IMP3 [K14560]
* 101891118: U3 small nucleolar ribonucleoprotein protein IMP4 [K14561]
* Fib (101892714): rRNA 2'-O-methyltransferase fibrillarin [K14563; EC 2.1.1.-]
* Nop56 (101891775): nucleolar protein 56 [K14564]
* nop5 (101895087): nucleolar protein 58 [K14565]
* hoip (101888628): NHP2-like protein 1 homolog [K12845]
* Nop60B (101901110): H/ACA ribonucleoprotein complex subunit 4 [K11131; EC 5.4.99.-]
* NHP2 (101888166): H/ACA ribonucleoprotein complex subunit 2-like protein [K11129]
* Gar1 (101891654): probable H/ACA ribonucleoprotein complex subunit 1 [K11128]
* Nop10 (101891641): H/ACA ribonucleoprotein complex subunit 3 [K11130]
* Bka (101889803): rRNA-processing protein FCF1 homolog [K14566]
* 101890589: U3 small nucleolar RNA-associated protein 14 homolog A [K14567]
* 131801491: U3 small nucleolar RNA-associated protein 14 homolog A-like [K14567]
* 101895496: ribonuclease 3 [K03685; EC 3.1.26.3]
* 131801217: ribonuclease 3-like [K03685; EC 3.1.26.3]
* 101895994: ribosomal RNA small subunit methyltransferase NEP1 [K14568; EC 2.1.1.260]
* 101898063: ribosome biogenesis protein BMS1 homolog [K14569]
* l(1)G0020 (101900793): RNA cytidine acetyltransferase [K14521; EC 2.3.1.-]
* Rtc1 (101901143): probable RNA 3'-terminal phosphate cyclase-like protein [K11108]
* Pop1 (101897529): ribonucleases P/MRP protein subunit POP1 [K01164; EC 3.1.26.5]
* Pop4 (101894261): ribonuclease P protein subunit p29 [K03538; EC 3.1.26.5]
* Pop5 (101894173): ribonuclease P/MRP protein subunit POP5 [K03537; EC 3.1.26.5]
* Rpp25 (101898424): ribonuclease P protein subunit p25-like protein [K14525; EC 3.1.26.5]
* Rpp20 (101901611): ribonuclease P protein subunit p20 [K14527; EC 3.1.26.5]
* 101899751: ribonuclease P protein subunit p30 [K03539; EC 3.1.26.5]
* Rexo5 (101887624): uncharacterized protein LOC101887624 [K14570; EC 3.1.-.-]
* prage (101888243): midnolin homolog isoform X1 [K14570; EC 3.1.-.-]
* 101888552: RNA exonuclease 1 homolog [K14570; EC 3.1.-.-]
* 101893433: probable oligoribonuclease [K13288; EC 3.1.-.-]
* pcm (101894071): 5'-3' exoribonuclease 1 [K12618; EC 3.1.13.-]
* Rat1 (101894988): 5'-3' exoribonuclease 2 homolog [K12619; EC 3.1.13.-]
* Non1 (101892380): nucleolar GTP-binding protein 1 [K06943]
* Ns2 (101896443): nucleolar GTP-binding protein 2 [K14537]
* Ns1 (101898615): guanine nucleotide-binding protein-like 3 homolog [K14538]
* smid (101887694): nuclear valosin-containing protein-like [K14571]
* 101897077: LOW QUALITY PROTEIN: midasin [K14572]
* 101894423: RNA-binding protein 28 [K14573]
* 101895786: RNA-binding protein NOB1 [K11883]
* Ran (101897713): GTP-binding nuclear protein Ran [K07936]
* emb (101896950): exportin-1 [K14290]
* 131806653: LOW QUALITY PROTEIN: exportin-1-like [K14290]
* 101897144: 60S ribosomal export protein NMD3 [K07562]
* 101897324: 60S ribosomal export protein NMD3 isoform X1 [K07562]
* sbr (101892060): nuclear RNA export factor 1 isoform X1 [K14284]
* Nxt1 (101898480): NTF2-related export protein [K14285]
* eIF6 (101890404): eukaryotic translation initiation factor 6 [K03264]
* Sbds (101890261): ribosome maturation protein SBDS [K14574]
* 101892759: elongation factor-like GTPase 1 [K14536; EC 3.6.5.-]
* Ns3 (101899555): large subunit GTPase 1 homolog [K14539; EC 3.6.1.-]
* 101890015: ATPase family gene 2 protein homolog A [K14575]
* Ak6 (101893178): adenylate kinase isoenzyme 6 homolog [K18532; EC 2.7.4.3]
* 101892643: serine/threonine-protein kinase RIO1-like [K07178; EC 2.7.11.1]
* 101896795: serine/threonine-protein kinase RIO1 [K07178; EC 2.7.11.1]
* RIOK2 (101893533): uncharacterized protein LOC101893533 [K07179; EC 2.7.11.1]
* 131805278: small subunit ribosomal RNA [K01979]
* 131805279: small subunit ribosomal RNA [K01979]
* 131805280: small subunit ribosomal RNA [K01979]
* 131805281: small subunit ribosomal RNA [K01979]
* 131805282: small subunit ribosomal RNA [K01979]
* 131805283: small subunit ribosomal RNA [K01979]
* 131805284: small subunit ribosomal RNA [K01979]
* 131805285: small subunit ribosomal RNA [K01979]
* 131805286: small subunit ribosomal RNA [K01979]
* 131805288: small subunit ribosomal RNA [K01979]
* 131807031: small subunit ribosomal RNA [K01979]
* 131807032: small subunit ribosomal RNA [K01979]
* 131807033: small subunit ribosomal RNA [K01979]
* 131807034: small subunit ribosomal RNA [K01979]
* 131807035: small subunit ribosomal RNA [K01979]
* 131807036: small subunit ribosomal RNA [K01979]
* 131805262: 5.8S ribosomal RNA [K01986]
* 131805263: 5.8S ribosomal RNA [K01986]
* 131805264: 5.8S ribosomal RNA [K01986]
* 131805267: 5.8S ribosomal RNA [K01986]
* 131805268: 5.8S ribosomal RNA [K01986]
* 131805269: 5.8S ribosomal RNA [K01986]
* 131805270: 5.8S ribosomal RNA [K01986]
* 131805271: 5.8S ribosomal RNA [K01986]
* 131805272: 5.8S ribosomal RNA [K01986]
* 131805273: 5.8S ribosomal RNA [K01986]
* 131805274: 5.8S ribosomal RNA [K01986]
* 131805275: 5.8S ribosomal RNA [K01986]
* 131807028: 5.8S ribosomal RNA [K01986]
* 131807029: 5.8S ribosomal RNA [K01986]
* 131807037: 5.8S ribosomal RNA [K01986]
* 131807044: 5.8S ribosomal RNA [K01986]
* 131807045: 5.8S ribosomal RNA [K01986]
* 131807046: 5.8S ribosomal RNA [K01986]
* 131805289: large subunit ribosomal RNA [K01982]
* 131807038: large subunit ribosomal RNA [K01982]
* 131807039: large subunit ribosomal RNA [K01982]
* 131807040: large subunit ribosomal RNA [K01982]
* 131807041: large subunit ribosomal RNA [K01982]
* 131807042: large subunit ribosomal RNA [K01982]
* 131805127: 5S ribosomal RNA [K01981]
* 131805128: 5S ribosomal RNA [K01981]
* 131805129: 5S ribosomal RNA [K01981]
* 131805130: 5S ribosomal RNA [K01981]
* 131805131: 5S ribosomal RNA [K01981]
* 131805132: 5S ribosomal RNA [K01981]
* 131805133: 5S ribosomal RNA [K01981]
* 131805134: 5S ribosomal RNA [K01981]
* 131805135: 5S ribosomal RNA [K01981]
* 131805136: 5S ribosomal RNA [K01981]
* 131805137: 5S ribosomal RNA [K01981]
* 131805138: 5S ribosomal RNA [K01981]
* 131805139: 5S ribosomal RNA [K01981]
* 131805140: 5S ribosomal RNA [K01981]
* 131805141: 5S ribosomal RNA [K01981]
* 131805142: 5S ribosomal RNA [K01981]
* 131805143: 5S ribosomal RNA [K01981]
* 131805144: 5S ribosomal RNA [K01981]
* 131805145: 5S ribosomal RNA [K01981]
* 131805146: 5S ribosomal RNA [K01981]
* 131805147: 5S ribosomal RNA [K01981]
* 131805148: 5S ribosomal RNA [K01981]
* 131805149: 5S ribosomal RNA [K01981]
* 131805150: 5S ribosomal RNA [K01981]
* 131805151: 5S ribosomal RNA [K01981]
* 131805152: 5S ribosomal RNA [K01981]
* 131805153: 5S ribosomal RNA [K01981]
* 131805154: 5S ribosomal RNA [K01981]
* 131805155: 5S ribosomal RNA [K01981]
* 131805156: 5S ribosomal RNA [K01981]
* 131805157: 5S ribosomal RNA [K01981]
* 131805158: 5S ribosomal RNA [K01981]
* 131805159: 5S ribosomal RNA [K01981]
* 131805160: 5S ribosomal RNA [K01981]
* 131805161: 5S ribosomal RNA [K01981]
* 131805162: 5S ribosomal RNA [K01981]
* 131805163: 5S ribosomal RNA [K01981]
* 131805164: 5S ribosomal RNA [K01981]
* 131805165: 5S ribosomal RNA [K01981]
* 131805166: 5S ribosomal RNA [K01981]
* 131805167: 5S ribosomal RNA [K01981]
* 131805168: 5S ribosomal RNA [K01981]
* 131805169: 5S ribosomal RNA [K01981]
* 131805170: 5S ribosomal RNA [K01981]
* 131805171: 5S ribosomal RNA [K01981]
* 131805172: 5S ribosomal RNA [K01981]
* 131805173: 5S ribosomal RNA [K01981]
* 131805174: 5S ribosomal RNA [K01981]
* 131805175: 5S ribosomal RNA [K01981]
* 131805176: 5S ribosomal RNA [K01981]
* 131805177: 5S ribosomal RNA [K01981]
* 131805178: 5S ribosomal RNA [K01981]
* 131805179: 5S ribosomal RNA [K01981]
* 131805180: 5S ribosomal RNA [K01981]
* 131805181: 5S ribosomal RNA [K01981]
* 131805182: 5S ribosomal RNA [K01981]
* 131805183: 5S ribosomal RNA [K01981]
* 131805184: 5S ribosomal RNA [K01981]
* 131805185: 5S ribosomal RNA [K01981]
* 131805186: 5S ribosomal RNA [K01981]
* 131805187: 5S ribosomal RNA [K01981]
* 131805188: 5S ribosomal RNA [K01981]
* 131805189: 5S ribosomal RNA [K01981]
* 131805190: 5S ribosomal RNA [K01981]
* 131805191: 5S ribosomal RNA [K01981]
* 131805192: 5S ribosomal RNA [K01981]
* 131805199: 5S ribosomal RNA [K01981]
* 131805210: 5S ribosomal RNA [K01981]
* 131805221: 5S ribosomal RNA [K01981]
* 131805232: 5S ribosomal RNA [K01981]
* 131805238: 5S ribosomal RNA [K01981]
* 131805244: 5S ribosomal RNA [K01981]
* 131805255: 5S ribosomal RNA [K01981]
* 131805261: 5S ribosomal RNA [K01981]
* 131805266: 5S ribosomal RNA [K01981]
* 131805277: 5S ribosomal RNA [K01981]
* 131805287: 5S ribosomal RNA [K01981]
* 131805291: 5S ribosomal RNA [K01981]
* 131805301: 5S ribosomal RNA [K01981]
* 131805302: 5S ribosomal RNA [K01981]
* 131805303: 5S ribosomal RNA [K01981]
* 131805304: 5S ribosomal RNA [K01981]
* 131805305: 5S ribosomal RNA [K01981]
* 131805306: 5S ribosomal RNA [K01981]
* 131805307: 5S ribosomal RNA [K01981]
* 131805308: 5S ribosomal RNA [K01981]
* 131805309: 5S ribosomal RNA [K01981]
* 131805310: 5S ribosomal RNA [K01981]
* 131805311: 5S ribosomal RNA [K01981]
* 131805312: 5S ribosomal RNA [K01981]
* 131805313: 5S ribosomal RNA [K01981]
* 131805314: 5S ribosomal RNA [K01981]
* 131805315: 5S ribosomal RNA [K01981]
* 131805316: 5S ribosomal RNA [K01981]
* 131805317: 5S ribosomal RNA [K01981]
* 131805318: 5S ribosomal RNA [K01981]
* 131805319: 5S ribosomal RNA [K01981]
* 131805320: 5S ribosomal RNA [K01981]
* 131805321: 5S ribosomal RNA [K01981]
* 131805322: 5S ribosomal RNA [K01981]
* 131805323: 5S ribosomal RNA [K01981]
* 131805324: 5S ribosomal RNA [K01981]
* 131805325: 5S ribosomal RNA [K01981]
* 131805326: 5S ribosomal RNA [K01981]
* 131805327: 5S ribosomal RNA [K01981]
* 131805328: 5S ribosomal RNA [K01981]
* 131805329: 5S ribosomal RNA [K01981]
* 131805330: 5S ribosomal RNA [K01981]
* 131805331: 5S ribosomal RNA [K01981]
* 131801327: small nucleolar RNA U3 [K14483]
* 131801328: small nucleolar RNA U3 [K14483]
* 131801329: small nucleolar RNA U3 [K14483]
* 131801330: small nucleolar RNA U3 [K14483]
* 131801331: small nucleolar RNA U3 [K14483]
* 131802264: small nucleolar RNA U3 [K14483]
* 131803812: small nucleolar RNA U3 [K14483]
* 131803813: small nucleolar RNA U3 [K14483]
* 131803814: small nucleolar RNA U3 [K14483]
* 131803815: small nucleolar RNA U3 [K14483]
* 131803816: small nucleolar RNA U3 [K14483]

Name of this pathway: Ribosome biogenesis in eukaryotes - Musca domestica (house fly)
KEGG pathway mde03008
Class: Genetic Information Processing > Translation
